A KEGG organism pathway
Organism: Apilactobacillus apinorum (Prokaryotes > Bacteria > Bacilli > Apilactobacillus)
Derived from the reference map by orthology, which does not show that the pathway is active here.

[Reactions]
  Acetyl-CoA <=> Acetoacetyl-CoA. 2 Acetyl-CoA <=> CoA + Acetoacetyl-CoA (R00238, EC 2.3.1.9). Catalysed by acetyl-CoA C-acetyltransferase: AAPFHON13_00640.
  Acetoacetyl-CoA + Acetyl-CoA => (S)-3-Hydroxy-3-methylglutaryl-CoA. (S)-3-Hydroxy-3-methylglutaryl-CoA + CoA <=> Acetyl-CoA + H2O + Acetoacetyl-CoA (R01978, EC 2.3.3.10). Catalysed by hydroxymethylglutaryl-CoA synthase: AAPFHON13_08290.
  Pyruvate => (S)-2-Acetolactate. (S)-2-Acetolactate + CO2 <=> 2 Pyruvate (R00226, EC 2.2.1.6). Catalysed by acetolactate synthase I/II/III large subunit: AAPFHON13_12930.
  (S)-2-Acetolactate => (R)-Acetoin. (S)-2-Acetolactate <=> (R)-Acetoin + CO2 (R02948, EC 4.1.1.5). Catalysed by acetolactate decarboxylase: AAPFHON13_12800.
  (R)-Acetoin <=> (R,R)-Butane-2,3-diol. (R,R)-Butane-2,3-diol + NAD+ <=> (R)-Acetoin + NADH + H+ (R02946, EC 1.1.1.4). Catalysed by meso-butanediol dehydrogenase / (S,S)-butanediol dehydrogenase / diacetyl reductase: AAPFHON13_00510.
  Diacetyl => (R)-Acetoin. (R)-Acetoin + NAD+ <=> Diacetyl + NADH + H+ (R02855, EC 1.1.1.303). Catalysed by meso-butanediol dehydrogenase / (S,S)-butanediol dehydrogenase / diacetyl reductase: AAPFHON13_00510.
  Diacetyl => (S)-Acetoin. Diacetyl + NADH + H+ <=> (S)-Acetoin + NAD+ (R09078, EC 1.1.1.304). Catalysed by meso-butanediol dehydrogenase / (S,S)-butanediol dehydrogenase / diacetyl reductase: AAPFHON13_00510.
  (S)-Acetoin <=> (S,S)-Butane-2,3-diol. (S,S)-Butane-2,3-diol + NAD+ <=> (S)-Acetoin + NADH + H+ (R03707, EC 1.1.1.76). Catalysed by meso-butanediol dehydrogenase / (S,S)-butanediol dehydrogenase / diacetyl reductase: AAPFHON13_00510.
  meso-2,3-Butanediol <=> (R)-Acetoin. meso-2,3-Butanediol + NAD+ <=> (R)-Acetoin + NADH + H+ (R10505, EC 1.1.1.-). Catalysed by meso-butanediol dehydrogenase / (S,S)-butanediol dehydrogenase / diacetyl reductase: AAPFHON13_00510.

[Compounds on the reference map, across all species]
Pyruvate; Acetyl-CoA; L-Glutamate; 2-Oxoglutarate; Succinate; Succinyl-CoA; Fumarate; Methanol; Butanoyl-CoA; Acetoacetate; Acetone; Succinate semialdehyde; Butanoic acid; Acetoacetyl-CoA; 4-Aminobutanoate; (S)-3-Hydroxy-3-methylglutaryl-CoA; (R)-Malate; Diacetyl; (R)-Acetoin; Crotonoyl-CoA; 4-Hydroxybutanoic acid; (R)-3-Hydroxybutanoate; (S)-3-Hydroxybutanoyl-CoA; Maleic acid; Butanal; (S)-Acetoin; Propan-2-ol; Vinylacetyl-CoA; Glutaconyl-1-CoA; Butanoylphosphate; 2-Hydroxyglutarate; (R,R)-Butane-2,3-diol; (S,S)-Butane-2,3-diol; 2-Hydroxyglutaryl-CoA; (R)-3-Hydroxybutanoyl-CoA; (R)-3-((R)-3-Hydroxybutanoyloxy)butanoate; (S)-2-Acetolactate; 1-Butanol; Poly-beta-hydroxybutyrate; 3-Butynoate; 3-Butyn-1-al; 3-Butyn-1-ol; 4-Hydroxybutyryl-CoA; Methyl acetate; meso-2,3-Butanediol; Propane; Butane

Name of this pathway: Butanoate metabolism - Apilactobacillus apinorum
KEGG pathway aapn00650
Class: Metabolism > Carbohydrate metabolism

[Related pathways]
  Glycolysis / Gluconeogenesis; Alanine, aspartate and glutamate metabolism; Arginine and proline metabolism; Pyruvate metabolism
